Organism: Sulfoacidibacillus thermotolerans. Proteins placed by automatic annotation (unreviewed entries).

Member: dTDP-4-dehydrorhamnose 3,5-epimerase (EC 5.1.3.13). Genes: BM613_12135 (A0A2U3D661)
  dTDP-4-dehydro-6-deoxy-alpha-D-glucose = dTDP-4-dehydro-beta-L-rhamnose [RHEA:16969]
Other members. Genes: BM613_12130 (A0A2U3D671)

Pathway: dTDP-L-rhamnose biosynthesis (carbohydrate biosynthesis) in Sulfoacidibacillus thermotolerans.
